Pathway: Mismatch repair - Antarcticirhabdus aurantiaca
KEGG pathway jav03430
Organism: Antarcticirhabdus aurantiaca (Prokaryotes > Bacteria > Alphaproteobacteria > Antarcticirhabdus)
Genes are placed on KEGG's reference pathway by orthology. The organism may not use every step.
Class: Genetic Information Processing > Replication and repair

[Genes]
* ligA (OXU80_16735): NAD-dependent DNA ligase LigA [K01972; EC 6.5.1.2]
* dnaE (OXU80_13080): DNA polymerase III subunit alpha [K02337; EC 2.7.7.7]
* dnaN (OXU80_03450): DNA polymerase III subunit beta [K02338; EC 2.7.7.7]
* dnaN (OXU80_06780): DNA polymerase III subunit beta [K02338; EC 2.7.7.7]
* OXU80_09630: DNA polymerase III subunit chi [K02339; EC 2.7.7.7]
* holA (OXU80_28210): DNA polymerase III subunit delta [K02340; EC 2.7.7.7]
* OXU80_12240: DNA polymerase III subunit delta' [K02341; EC 2.7.7.7]
* OXU80_00495: 3'-5' exonuclease [K02342; EC 2.7.7.7]
* OXU80_16725: 3'-5' exonuclease [K02342; EC 2.7.7.7]
* OXU80_26955: 3'-5' exonuclease [K02342; EC 2.7.7.7]
* dnaQ (OXU80_28280): DNA polymerase III subunit epsilon [K02342; EC 2.7.7.7]
* OXU80_08080: DNA polymerase III subunit gamma/tau [K02343; EC 2.7.7.7]
* ssb (OXU80_12735): single-strand DNA-binding protein [K03111]
* mutS (OXU80_02100): DNA mismatch repair protein MutS [K03555]
* mutL (OXU80_23080): DNA mismatch repair protein MutL [K03572]
* xseA (OXU80_22710): exodeoxyribonuclease VII large subunit [K03601; EC 3.1.11.6]
* OXU80_21020: exodeoxyribonuclease VII small subunit [K03602; EC 3.1.11.6]
* OXU80_16655: UvrD-helicase domain-containing protein [K03657; EC 5.6.2.4]
* recJ (OXU80_11230): single-stranded-DNA-specific exonuclease [K07462; EC 3.1.-.-]
